Organism: Aquilegia oxysepala
Source: MapMan bin assignment (PLAZA 5.0)

Plastidial mRNA chaperone (1):
Aqoxy5G02018

Plastidial mRNA factor (1):
Aqoxy4G00056

Plastidial mRNA factor (1):
Aqoxy5G00864

Plastidial mRNA factor (1):
Aqoxy5G01043

Plastidial mRNA factor (2):
Aqoxy6G02787, Aqoxy7G02351

Plastidial transcript stability factor (1):
Aqoxy4G03187

Plastidial transcript stability factor (1):
Aqoxy5G02843

Plastidial factor (2):
Aqoxy1G01457, Aqoxy5G04293

Mitochondrial transcript stability factor (1):
Aqoxy2G03122

Plastidial rRNA factor (1):
Aqoxy3G02461

Plastidial factor (1):
Aqoxy1G04248

MapMan bin: RNA processing > organelle machinery > post-transcriptional gene expression regulation
Identifier: 16.11.5
Parent bin: RNA processing > organelle machinery
Child terms with annotated genes: RNA processing > organelle machinery > post-transcriptional gene expression regulation > plastidial mRNA chaperone (RLSB/BSF) (1); RNA processing > organelle machinery > post-transcriptional gene expression regulation > plastidial mRNA processing factor (SOT5) (1); RNA processing > organelle machinery > post-transcriptional gene expression regulation > plastidial mRNA processing factor (DG1) (1); RNA processing > organelle machinery > post-transcriptional gene expression regulation > plastidial mRNA processing factor (CRP1) (1); RNA processing > organelle machinery > post-transcriptional gene expression regulation > plastidial mRNA processing factor (PPR10) (2); RNA processing > organelle machinery > post-transcriptional gene expression regulation > plastidial transcript stability factor (HCF152) (1); RNA processing > organelle machinery > post-transcriptional gene expression regulation > plastidial transcript stability factor (HCF107) (1); RNA processing > organelle machinery > post-transcriptional gene expression regulation > plastidial RNA processing factor (PPR287) (2); RNA processing > organelle machinery > post-transcriptional gene expression regulation > mitochondrial transcript stability factor (MTSF1) (1); RNA processing > organelle machinery > post-transcriptional gene expression regulation > plastidial rRNA processing factor (SOT1) (1); RNA processing > organelle machinery > post-transcriptional gene expression regulation > plastidial RNA processing factor (SVR7) (1)
